Organism: Serratia oryzae. Proteins placed by automatic annotation (unreviewed entries).

Sub-pathway: 2-dehydro-3-deoxy-D-gluconate from pectin
Step 4 of 5: 5-dehydro-4-deoxy-D-glucuronate isomerase (EC 5.3.1.17). Genes: kduI (BMI79_00580, A0A1S8CPP7)
  5-dehydro-4-deoxy-D-glucuronate = 3-deoxy-D-glycero-2,5-hexodiulosonate [RHEA:23896]

Pathway: pectin degradation (glycan metabolism) in Serratia oryzae.
